Nucleotide salvage pathway in Catenibacterium mitsuokai ERR2221198
Subsystem of AGORA2 Catenibacterium mitsuokai ERR2221198, a genome-scale metabolic model of Catenibacterium mitsuokai ERR2221198, version 2.01. It holds 4 reactions and 3 genes.

1. Adenine Phosphoribosyltransferase (ADPT), EC 2.4.2.7, 2.4.2.8
   Adenine + 5-Phospho-alpha-D-ribose 1-diphosphate → AMP + Diphosphate  (cytosol)
   Genes: ERR2221198.contigs.RAST.CDS.1707

2. Guanine Phosphoribosyltransferase (GUAPRT), EC 2.4.2.22, 2.4.2.7, 2.4.2.8
   Guanine + 5-Phospho-alpha-D-ribose 1-diphosphate → GMP + Diphosphate  (cytosol)
   Genes: ERR2221198.contigs.RAST.CDS.1598

3. Hypoxanthine Phosphoribosyltransferase (Hypoxanthine) (HXPRT), EC 2.4.2.8
   Hypoxanthine + 5-Phospho-alpha-D-ribose 1-diphosphate → IMP + Diphosphate  (cytosol)
   Genes: ERR2221198.contigs.RAST.CDS.1598

4. uracil phosphoribosyltransferase (UPPRT), EC 2.4.2.9
   5-Phospho-alpha-D-ribose 1-diphosphate + uracil → Diphosphate + UMP  (cytosol)
   Genes: unknown gene and ERR2221198.contigs.RAST.CDS.2365